Siroheme biosynthesis in Thermomonas carbonis

Class: Porphyrin-containing compound metabolism. Proteins placed by automatic annotation (unreviewed entries).

Sub-pathway: sirohydrochlorin from precorrin-2
Step 1 of 1: precorrin-2 dehydrogenase (EC 1.3.1.76). Genes: H9L16_01675 (A0A7G9SRA0)
  precorrin-2 + NAD(+) = sirohydrochlorin + NADH + 2 H(+) [RHEA:15613]

Not placed at a step:
Other members. Genes: cobA (H9L16_01360, A0A7G9SR47)
